2714353.3 (emmamglass/ProbioticsAndWomensHealth): Biotin metabolism
Organism: Vescimonas fastidiosa
3 reactions and 3 genes.
The model file names no subsystems; reactions are grouped by the subsystem or pathway that their identifiers have in BiGG, VMH, KEGG or MetaCyc, so a group may be only a fragment of its pathway.
The model names genes by KEGG entries, such as css:Cst_c23550. These are probably homologs, not this organism's own genes.

- Pimeloyl-CoA + L-Alanine + H+ <=> 8-Amino-7-oxononanoate + CoA + CO2 in the cytosol. 6-Carboxyhexanoyl-Coa:L-Alanine C-Carboxyhexanoyltransferase (Decarboxylating) (EC 2.3.1.47), encoded by css:Cst_c23550.
- BIOT + ATP => Biotinyl-5-AMP + PPi in the cytosol. Biotin:CoA ligase (AMP-forming) (EC 6.2.1.11, 6.3.4.10, 6.3.4.11), encoded by obj:EIO64_15885 or wci:WS105_0555.
- Apo-[carboxylase] + Biotinyl-5-AMP <=> Holo-[carboxylase] + AMP + 2 H+ in the cytosol. Biotinyl-5'-AMP:apo-[carboxylase] ligase (AMP-forming) (EC 6.3.4.10, 6.3.4.11, 6.3.4.15), encoded by obj:EIO64_15885 or wci:WS105_0555.